Organism: Caenispirillum bisanense. Proteins placed by automatic annotation (unreviewed entries).

Sub-pathway: isocitrate from oxaloacetate
Step 1 of 2: citrate synthase (unknown stereospecificity) (EC 2.3.3.16); citrate (Si)-synthase (EC 2.3.3.1). Genes: SAMN05421508_103379 (A0A286GF76)
  oxaloacetate + acetyl-CoA + H2O = citrate + CoA + H(+) [RHEA:16845]
Step 2 of 2: aconitate hydratase (EC 4.2.1.3); 2-methylisocitrate dehydratase (EC 4.2.1.99). Genes: SAMN05421508_102394 (A0A286GA29)
  citrate = D-threo-isocitrate [RHEA:10336]
  (2S,3R)-3-hydroxybutane-1,2,3-tricarboxylate = 2-methyl-cis-aconitate + H2O [RHEA:17941]

Sub-pathway: succinate from succinyl-CoA (ligase route)
Step 1 of 1: succinate--CoA ligase (ADP-forming) (EC 6.2.1.5); succinate--CoA ligase (GDP-forming) (EC 6.2.1.4). Genes: sucD (SAMN05421508_104305, A0A286GIN3)
  succinate + ATP + CoA = succinyl-CoA + ADP + phosphate [RHEA:17661]
  GTP + succinate + CoA = succinyl-CoA + GDP + phosphate [RHEA:22120]
Step 1 of 1: succinate--CoA ligase (ADP-forming) (EC 6.2.1.5); succinate--CoA ligase (GDP-forming) (EC 6.2.1.4); malate--CoA ligase (EC 6.2.1.9). Genes: sucC (SAMN05421508_104304, A0A286GIK0)
  succinate + ATP + CoA = succinyl-CoA + ADP + phosphate [RHEA:17661]
  GTP + succinate + CoA = succinyl-CoA + GDP + phosphate [RHEA:22120]
  (S)-malate + ATP + CoA = (S)-malyl-CoA + ADP + phosphate [RHEA:26193]

Sub-pathway: fumarate from succinate (eukaryal route)
Step 1 of 1: succinate dehydrogenase (EC 1.3.5.1). Genes: SAMN05421508_103164 (A0A286GFC5), SAMN05421508_10568 (A0A286GKA5), SAMN05421508_10569 (A0A286GLS5)
  a quinone + succinate = fumarate + a quinol [RHEA:40523]

Sub-pathway: (S)-malate from fumarate
Step 1 of 1: fumarate hydratase (EC 4.2.1.2). Genes: fumC (SAMN05421508_11032, A0A286GXP5)
  (S)-malate = fumarate + H2O [RHEA:12460]

Not placed at a step:
Other members. Genes: SAMN05421508_10570 (A0A286GL68), SAMN05421508_109107 (A0A286GVS4)

Pathway: tricarboxylic acid cycle (carbohydrate metabolism) in Caenispirillum bisanense.
